Clusters of the STRING functional association network
Organism: Brachypodium distachyon
Each line gives the genes, then the name.

A0A0Q3GMW8, A0A2K2DUG7, I1GSQ1_BRADI, I1GT36_BRADI, I1HQJ0_BRADI -> Mixed, incl. LEAF RUST 10 DISEASE-RESISTANCE LOCUS RECEPTOR-LIKE PROTEIN KINASE-like 1.1/1.2/1.3/1.4/1.5, and EGF domain, unclasssified subfamily
LOC100830234, A0A2K2DCK4, A0A2K2DCY1, I1GR61_BRADI, I1GT41_BRADI, I1HP53_BRADI -> Mixed, incl. Serine/threonine-protein kinase Atg1-like, and Rust resistance kinase Lr10
A0A0Q3GIZ8, A0A2K2CT18, I1HD21_BRADI, I1HPT0_BRADI, I1IWG1_BRADI -> Mixed, incl. Proline-rich receptor-like protein kinase PERK1-13-like, and NAF domain
LOC100823050, A0A0Q3JTJ8, A0A2K2D6I2, I1GQ36_BRADI, I1GS85_BRADI -> Mixed, incl. LEAF RUST 10 DISEASE-RESISTANCE LOCUS RECEPTOR-LIKE PROTEIN KINASE-like 1.1/1.2/1.3/1.4/1.5, and Enzyme-linked receptor protein signaling pathway
LOC100836530, A0A2K2D287, I1HDE8_BRADI, I1ID57_BRADI, I1IDP7_BRADI, I1IE24_BRADI -> Mixed, incl. Response to cycloheximide, and EGF domain, unclasssified subfamily
A0A0Q3H3I2, A0A0Q3JS58, I1H2P0_BRADI, I1HIF9_BRADI, I1I7X9_BRADI -> Mixed, incl. NAF domain, and Calcium-dependent protein kinase activity
LOC100835919, A0A2K2D6I3, LOC100842648, I1HT27_BRADI, I1HXS8_BRADI -> Mixed, incl. LEAF RUST 10 DISEASE-RESISTANCE LOCUS RECEPTOR-LIKE PROTEIN KINASE-like 1.1/1.2/1.3/1.4/1.5, and Calcium-dependent protein kinase activity
A0A0Q3HRW2, LOC100830967, I1GSF0_BRADI, I1H7K3_BRADI, I1IIM9_BRADI -> Mixed, incl. Receptor-like cytosolic serine/threonine-protein kinase RBK1/2/STUNTED, and Positive regulation of transcription elongation from RNA polymerase II promoter
LOC100834906, LOC100825664, A0A0Q3ISX4, I1HIK3_BRADI, I1HPQ1_BRADI -> Mixed, incl. Legume lectin, beta chain, Mn/Ca-binding site, and Calcium-dependent protein kinase activity
A0A0Q3ETT0, A0A0Q3G8X9, A0A0Q3GYU7, A0A0Q3HK91, A0A0Q3IQ91, A0A0Q3IX63, A0A0Q3JFN1, A0A0Q3KNQ0, A0A0Q3KSV6, A0A0Q3LYI1, A0A0Q3RHQ0, A0A2K2CIY9, A0A2K2CNP4, Rpl32, A0A2K2CY18, A0A2K2D7F8, rpl33, rps18, I1GKA2_BRADI, I1GKZ6_BRADI, I1GLD7_BRADI, I1GMB6_BRADI, I1GY66_BRADI, I1H9A2_BRADI, I1HEJ8_BRADI, I1HK70_BRADI, I1HLV7_BRADI, I1HNR7_BRADI, I1HQD2_BRADI, I1HSL0_BRADI, I1HUK4_BRADI, I1HY53_BRADI, I1I0L6_BRADI, I1I4U5_BRADI, I1I5H2_BRADI, I1ICR7_BRADI, I1IL57_BRADI, I1IY23_BRADI, I1IYH9_BRADI -> Mixed, incl. Mitochondrial small ribosomal subunit, and Zinc-binding ribosomal protein
A0A0Q3ETT0, A0A0Q3GYU7, A0A0Q3IQ91, A0A0Q3KNQ0, A0A0Q3KSV6, A0A2K2D7F8, rpl33, I1GKA2_BRADI, I1GKZ6_BRADI, I1GLD7_BRADI, I1GY66_BRADI, I1HEJ8_BRADI, I1HNR7_BRADI, I1HQD2_BRADI, I1HSL0_BRADI, I1HY53_BRADI, I1I0L6_BRADI, I1I4U5_BRADI, I1ICR7_BRADI, I1IL57_BRADI, I1IYH9_BRADI -> Mixed, incl. Ribosomal protein L33, and Ribosomal protein L18
A0A0Q3HP74, A0A0Q3ITJ7, I1GWC7_BRADI, I1IJJ0_BRADI, I1IWG8_BRADI -> RNA polymerase II CTD heptapeptide repeat kinase activity, and Adaptor protein Cbl, N-terminal domain superfamily
A0A0Q3EDK8, A0A0Q3EJQ3, I1GT97_BRADI, I1HBE4_BRADI, I1HDE9_BRADI, I1ISZ7_BRADI -> Mixed, incl. S-locus receptor kinase, C-terminal, and AGC-kinase, C-terminal
A0A0Q3FLY9, A0A0Q3GLM9, LOC100844496, LOC100837103, LOC100824100, A0A0Q3JHT9, LOC100834241, A0A0Q3LG19, A0A0Q3NG28, A0A0Q3NZ89, A0A0Q3QUH6, LOC100842007, A0A2K2CLX7, A0A2K2CPY6, LOC100831170, A0A2K2DK35, I1GQ19_BRADI, I1H4R2_BRADI, I1HLB9_BRADI, I1IGL8_BRADI, I1IR38_BRADI, I1IW65_BRADI, I1J0Y7_BRADI, I1J2N8_BRADI -> Mixed, incl. Receptor-like kinase WAK-like, and RNA polymerase II CTD heptapeptide repeat kinase activity
LOC100824100, A0A0Q3JHT9, A0A0Q3LG19, A0A0Q3NG28, A0A0Q3NZ89, A0A2K2CLX7, A0A2K2DK35, I1GQ19_BRADI, I1H4R2_BRADI, I1IGL8_BRADI, I1IW65_BRADI, I1J2N8_BRADI -> Mixed, incl. Wall-associated receptor kinase, and Growth factor receptor cysteine-rich domain superfamily
A0A0Q3JHT9, A0A0Q3NG28, A0A0Q3NZ89, I1GQ19_BRADI, I1H4R2_BRADI -> Mixed, incl. Regulation of auxin polar transport, and PB1 domain
A0A0Q3ETT0, A0A0Q3GYU7, A0A0Q3KSV6, A0A2K2D7F8, rpl33, I1GKA2_BRADI, I1GKZ6_BRADI, I1GY66_BRADI, I1HEJ8_BRADI, I1HNR7_BRADI, I1HQD2_BRADI, I1HSL0_BRADI, I1HY53_BRADI, I1I0L6_BRADI, I1IL57_BRADI, I1IYH9_BRADI -> Mixed, incl. Ribosomal protein S21 superfamily, and Ribosomal protein L34
LOC100824100, A0A0Q3LG19, I1IGL8_BRADI, I1IW65_BRADI, I1J2N8_BRADI -> Mixed, incl. Wall-associated receptor kinase, and ACT domain
A0A0Q3FLY9, A0A0Q3GLM9, LOC100844496, LOC100837103, LOC100834241, A0A0Q3QUH6, LOC100842007, A0A2K2CPY6, LOC100831170, I1HLB9_BRADI, I1IR38_BRADI, I1J0Y7_BRADI -> Mixed, incl. Cotyledon development, and RNA polymerase II CTD heptapeptide repeat kinase activity
A0A0Q3FLY9, LOC100844496, A0A0Q3QUH6, LOC100831170, I1HLB9_BRADI -> Mixed, incl. Legume lectin, beta chain, Mn/Ca-binding site, and RNA polymerase II CTD heptapeptide repeat kinase activity
A0A0Q3ETT0, I1GKA2_BRADI, I1GKZ6_BRADI, I1GY66_BRADI, I1HEJ8_BRADI, I1HNR7_BRADI, I1HQD2_BRADI, I1HSL0_BRADI, I1I0L6_BRADI, I1IL57_BRADI, I1IYH9_BRADI -> Mixed, incl. Ribosomal protein L34, and Ribosomal protein L35
A0A0Q3ETT0, I1GY66_BRADI, I1HEJ8_BRADI, I1IL57_BRADI, I1IYH9_BRADI -> Mixed, incl. 30S ribosomal protein, and Plastid translation
A0A0Q3E2S5, A0A0Q3EEY1, LOC100830408, LOC100840683, LOC100836540, LOC100835918, LOC100829785, I1GVI1_BRADI, I1H3U1_BRADI, I1HB93_BRADI, I1I4B1_BRADI, I1IL35_BRADI, I1J1C0_BRADI -> Mixed, incl. Proline-rich receptor-like protein kinase PERK1-13-like, and LysM domain
A0A0Q3EEY1, LOC100840683, LOC100836540, LOC100835918, LOC100829785, I1GVI1_BRADI, I1IL35_BRADI -> Mixed, incl. LysM domain, and Proline-rich receptor-like protein kinase PERK1-13-like
A0A0Q3H807, I1GX02_BRADI, I1H3Y4_BRADI, I1I2L6_BRADI, I1I5C0_BRADI, I1IS42_BRADI -> Mixed, incl. Fruit dehiscence, and Calcium-dependent protein kinase activity
LOC100829759, A0A2K2CMY3, A0A2K2CTH0, I1H4P1_BRADI, I1HJ00_BRADI -> Mixed, incl. Laminin-type EGF domain, and Cortical microtubule
A0A0Q3EFL8, A0A0Q3EHV3, A0A0Q3FTB1, LOC100833904, I1HJY3_BRADI -> Thaumatin, conserved site, and S-receptor-like serine/threonine-protein kinase
A0A0Q3EK93, LOC100830633, LOC100832324, A0A0Q3GY04, LOC100827116, A0A0Q3GZJ2, LOC100831085, A0A0Q3IF41, LOC100845823, LOC100843161, A0A0Q3JAA8, A0A0Q3K9I2, LOC100833121, LOC100821980, LOC100834425, LOC100826586, A0A0Q3LK78, A0A0Q3MDZ7, A0A0Q3NKV5, A0A0Q3NPI9, LOC100840345, A0A0Q3RZQ4, LOC100833953, A0A0Q3S790, A0A2K2CJ77, A0A2K2CJX0, A0A2K2CQW7, LOC100829603, LOC100833084, A0A2K2CXA4, LOC100828872, A0A2K2DFL0, LOC100835631, A0A2K2DNU3, A0A2K2DVS0, LOC100838870, I1GL26_BRADI, I1GTS7_BRADI, I1GUM8_BRADI, I1H1N3_BRADI, I1H3U4_BRADI, I1H3V0_BRADI, I1HW90_BRADI, I1I455_BRADI, I1IAG6_BRADI, I1IGF0_BRADI, I1IGF1_BRADI, I1IWB8_BRADI, I1J295_BRADI, I1J2A0_BRADI -> Mixed, incl. EGF-like calcium-binding domain, and S-locus glycoprotein domain
LOC100830633, LOC100832324, A0A0Q3GY04, LOC100827116, A0A0Q3GZJ2, LOC100831085, A0A0Q3IF41, LOC100845823, LOC100843161, A0A0Q3JAA8, A0A0Q3K9I2, LOC100833121, LOC100821980, LOC100834425, LOC100826586, A0A0Q3LK78, A0A0Q3MDZ7, A0A0Q3NKV5, A0A0Q3NPI9, LOC100840345, A0A0Q3RZQ4, LOC100833953, A0A2K2CJ77, A0A2K2CJX0, A0A2K2CQW7, LOC100829603, A0A2K2CXA4, A0A2K2DFL0, A0A2K2DNU3, LOC100838870, I1GTS7_BRADI, I1GUM8_BRADI, I1H1N3_BRADI, I1H3U4_BRADI, I1H3V0_BRADI, I1HW90_BRADI, I1I455_BRADI, I1IAG6_BRADI, I1IGF0_BRADI, I1IGF1_BRADI, I1IWB8_BRADI, I1J295_BRADI, I1J2A0_BRADI -> Mixed, incl. Calcium-binding EGF-like domain, and Divergent subfamily of APPLE domains
LOC100830633, LOC100832324, A0A0Q3GY04, LOC100827116, A0A0Q3GZJ2, LOC100845823, LOC100843161, A0A0Q3JAA8, LOC100833121, LOC100821980, LOC100834425, LOC100826586, A0A0Q3LK78, A0A0Q3NKV5, A0A0Q3NPI9, LOC100840345, A0A0Q3RZQ4, A0A2K2CJ77, LOC100829603, A0A2K2CXA4, A0A2K2DNU3, LOC100838870, I1GUM8_BRADI, I1H1N3_BRADI, I1H3V0_BRADI, I1HW90_BRADI, I1IAG6_BRADI, I1IWB8_BRADI, I1J2A0_BRADI -> Mixed, incl. Calcium-binding EGF-like domain, and Divergent subfamily of APPLE domains
LOC100830633, LOC100832324, A0A0Q3GY04, LOC100827116, LOC100845823, A0A0Q3JAA8, LOC100833121, LOC100821980, LOC100826586, A0A0Q3NKV5, A0A0Q3NPI9, LOC100840345, A0A0Q3RZQ4, A0A2K2CJ77, LOC100829603, A0A2K2DNU3, I1GUM8_BRADI, I1H1N3_BRADI, I1HW90_BRADI, I1IAG6_BRADI, I1IWB8_BRADI -> Mixed, incl. Calcium-binding EGF-like domain, and PAS domain
LOC100827116, LOC100845823, LOC100821980, LOC100826586, A0A0Q3NKV5, A0A0Q3NPI9, LOC100840345, A0A0Q3RZQ4, A0A2K2CJ77, LOC100829603, I1H1N3_BRADI, I1IAG6_BRADI -> Mixed, incl. PAS domain, and EGF-type aspartate/asparagine hydroxylation site
LOC100827116, A0A0Q3NKV5, LOC100840345, LOC100829603, I1H1N3_BRADI, I1IAG6_BRADI -> Mixed, incl. Motif C-terminal to PAS motifs (likely to contribute to PAS structural domain), and EGF-type aspartate/asparagine hydroxylation site
LOC100845823, LOC100826586, A0A0Q3NPI9, A0A0Q3RZQ4, A0A2K2CJ77 -> Mixed, incl. PAS fold, and Rust resistance kinase Lr10
LOC100830633, A0A0Q3JAA8, LOC100833121, I1GUM8_BRADI, I1HW90_BRADI -> Mixed, incl. D-mannose binding lectin, and Legume lectin, beta chain, Mn/Ca-binding site
LOC100831085, A0A0Q3IF41, A0A0Q3K9I2, A0A0Q3MDZ7, LOC100833953, A0A2K2CJX0, A0A2K2CQW7, A0A2K2DFL0, I1GTS7_BRADI, I1H3U4_BRADI, I1I455_BRADI, I1IGF0_BRADI, I1IGF1_BRADI, I1J295_BRADI -> Mixed, incl. S-locus receptor kinase, C-terminal, and Wall-associated receptor kinase galacturonan-binding
LOC100831085, LOC100833953, I1H3U4_BRADI, I1IGF0_BRADI, I1J295_BRADI -> Mixed, incl. Proline-rich receptor-like protein kinase PERK1-13-like, and PAN-like domain
A0A0Q3K9I2, A0A0Q3MDZ7, A0A2K2CJX0, A0A2K2CQW7, I1GTS7_BRADI, I1I455_BRADI -> Mixed, incl. Ethylene-responsive protein kinase Le-CTR1, and Rust resistance kinase Lr10
LOC104581450, LOC100826900, A0A0Q3GYE7, LOC100837640, A0A0Q3J3U5, A0A2K2CZG2, I1H2L8_BRADI, I1HD18_BRADI, I1HS71_BRADI, I1HUS0_BRADI, I1J0Z7_BRADI, I1J2N9_BRADI -> Mixed, incl. Legume lectin, beta chain, Mn/Ca-binding site, and Phosphorylation of RNA polymerase II C-terminal domain
LOC100826900, A0A0Q3GYE7, I1HUS0_BRADI, I1J0Z7_BRADI, I1J2N9_BRADI -> Mixed, incl. Legume lectin, beta chain, Mn/Ca-binding site, and Phosphorylation of RNA polymerase II C-terminal domain
